Pathway: Chloroalkane and chloroalkene degradation - Meiothermus ruber DSM 1279
KEGG pathway mrb00625
Organism: Meiothermus ruber DSM 1279 (Prokaryotes > Bacteria > Deinococcota > Meiothermus)
Projected from a reference pathway through KEGG orthologs, so not all of it need apply to this organism.
Class: Metabolism > Xenobiotics biodegradation and metabolism

Reactions
Chloroacetaldehyde => Chloroacetic acid. Chloroacetaldehyde + NAD+ + H2O <=> Chloroacetic acid + NADH + H+ (R05286, EC 1.2.1.3). Catalysed by aldehyde dehydrogenase (NAD+): Mrub_2233.
trans-3-Chloroallyl aldehyde => trans-3-Chloroacrylic acid. trans-3-Chloroallyl aldehyde + H2O <=> trans-3-Chloroacrylic acid + 2 H+ (R05237, EC 1.2.1.3). Catalysed by aldehyde dehydrogenase (NAD+): Mrub_2233.
cis-3-Chloroallyl aldehyde => cis-3-Chloroacrylic acid. cis-3-Chloroallyl aldehyde + H2O <=> cis-3-Chloroacrylic acid + 2 H+ (R05238, EC 1.2.1.3). Catalysed by aldehyde dehydrogenase (NAD+): Mrub_2233.
